A KEGG organism pathway
Organism: Bradyrhizobium brasilense CB627 (Prokaryotes > Bacteria > Alphaproteobacteria > Bradyrhizobium)
Derived from the reference map by orthology, which does not show that the pathway is active here.

Reactions
  2-Amino-3-carboxymuconate semialdehyde => 2-Aminomuconate semialdehyde. 2-Amino-3-carboxymuconate semialdehyde <=> 2-Aminomuconate semialdehyde + CO2 (R04323, EC 4.1.1.45). Catalysed by aminocarboxymuconate-semialdehyde decarboxylase: QA636_15150.
  3-Hydroxyanthranilate => Cinnavalininate. 2 3-Hydroxyanthranilate + 4 Oxygen <=> Cinnavalininate + 2 Superoxide + 2 Hydrogen peroxide + 2 H+ (R02670, EC 1.11.1.21, 1.11.1.6). Catalysed by catalase: QA636_08715; catalase-peroxidase: katG (QA636_39190).
  Indole-3-acetaldehyde => Indole-3-acetate. Indole-3-acetaldehyde + NAD+ + H2O <=> Indole-3-acetate + NADH + H+ (R02678, EC 1.2.1.3). Catalysed by aldehyde dehydrogenase (NAD+): QA636_31260, QA636_31330, QA636_32960, QA636_34970, QA636_37740.
  (Indol-3-yl)acetamide => Indole-3-acetate. (Indol-3-yl)acetamide + H2O <=> Indole-3-acetate + Ammonia (R03096, EC 3.5.1.4, 3.5.1.-). Catalysed by amidase: QA636_12620, QA636_17180, QA636_25790, QA636_25860, QA636_28740, QA636_28780, QA636_28815, QA636_30840, QA636_32655, QA636_32660, QA636_40675, QA636_41755; indoleacetamide hydrolase: iaaH (QA636_30925).
  3-Indoleacetonitrile => Indole-3-acetate. 3-Indoleacetonitrile + 2 H2O <=> Indole-3-acetate + Ammonia (R03093, EC 3.5.5.1). Catalysed by nitrilase: QA636_06465, QA636_20175, QA636_23045, QA636_25770.
  3-Indoleacetonitrile => (Indol-3-yl)acetamide. (Indol-3-yl)acetamide <=> 3-Indoleacetonitrile + H2O (R04020, EC 4.2.1.84). Catalysed by nitrile hydratase subunit alpha: nthA (QA636_22425); nitrile hydratase subunit beta: nthB (QA636_22420).
  3-Hydroxykynurenamine => 4,8-Dihydroxyquinoline. 3-Hydroxykynurenamine + Oxygen <=> 4,8-Dihydroxyquinoline + Ammonia + Hydrogen peroxide (R04907, EC 1.4.3.4). Catalysed by monoamine oxidase: QA636_01600, QA636_32635.
  2-Oxoadipate => Glutaryl-CoA. 2-Oxoadipate + CoA + NAD+ <=> Glutaryl-CoA + CO2 + NADH + H+ (R01933, EC 1.2.1.-). Catalysed by dihydrolipoyl dehydrogenase: lpdA (QA636_02155), lpdA (QA636_22030); 2-oxoglutarate dehydrogenase E2 component (dihydrolipoamide succinyltransferase): odhB (QA636_02145).
  Glutaryl-CoA => Crotonoyl-CoA. Glutaryl-CoA + Electron-transferring flavoprotein <=> Crotonoyl-CoA + Reduced electron-transferring flavoprotein + CO2 (R02488, EC 1.3.8.6). Catalysed by glutaryl-CoA dehydrogenase: QA636_32415.
  Crotonoyl-CoA => (S)-3-Hydroxybutanoyl-CoA. (S)-3-Hydroxybutanoyl-CoA <=> Crotonoyl-CoA + H2O (R03026, EC 4.2.1.17). Catalysed by enoyl-CoA hydratase: QA636_30150; 3-hydroxyacyl-CoA dehydrogenase / enoyl-CoA hydratase / 3-hydroxybutyryl-CoA epimerase: QA636_09320, QA636_39990.
  (S)-3-Hydroxybutanoyl-CoA => Acetoacetyl-CoA. (S)-3-Hydroxybutanoyl-CoA + NAD+ <=> Acetoacetyl-CoA + NADH + H+ (R01975, EC 1.1.1.35). Catalysed by 3-hydroxyacyl-CoA dehydrogenase / enoyl-CoA hydratase / 3-hydroxybutyryl-CoA epimerase: QA636_09320, QA636_39990.
  Acetoacetyl-CoA => Acetyl-CoA. 2 Acetyl-CoA <=> CoA + Acetoacetyl-CoA (R00238, EC 2.3.1.9). Catalysed by acetyl-CoA C-acetyltransferase: QA636_09315, QA636_14225, QA636_19625, QA636_26245, QA636_26340, QA636_27790, QA636_30735, QA636_39995, QA636_41935.
  5-Hydroxykynurenamine => 4,6-Dihydroxyquinoline. 5-Hydroxykynurenamine + H2O + Oxygen <=> 4,6-Dihydroxyquinoline + Ammonia + Hydrogen peroxide + H2O (R04908, EC 1.4.3.4). Catalysed by monoamine oxidase: QA636_01600, QA636_32635.
  Serotonin => 5-Hydroxyindoleacetaldehyde. Serotonin + H2O + Oxygen <=> 5-Hydroxyindoleacetaldehyde + Ammonia + Hydrogen peroxide (R02908, EC 1.4.3.4). Catalysed by monoamine oxidase: QA636_01600, QA636_32635.
  5-Hydroxyindoleacetaldehyde => 5-Hydroxyindoleacetate. 5-Hydroxyindoleacetaldehyde + NAD+ + H2O <=> 5-Hydroxyindoleacetate + H+ + NADH (R04903, EC 1.2.1.3). Catalysed by aldehyde dehydrogenase (NAD+): QA636_31260, QA636_31330, QA636_32960, QA636_34970, QA636_37740.
  Melatonin => 6-Hydroxymelatonin. Melatonin + [Reduced NADPH---hemoprotein reductase] + Oxygen <=> 6-Hydroxymelatonin + [Oxidized NADPH---hemoprotein reductase] + H2O (R03629, EC 1.14.14.1). Catalysed by cytochrome P450 / NADPH-cytochrome P450 reductase: QA636_31015.
  Tryptamine => Indole-3-acetaldehyde. Tryptamine + H2O + Oxygen <=> Indole-3-acetaldehyde + Ammonia + Hydrogen peroxide (R02173, EC 1.4.3.4). Catalysed by monoamine oxidase: QA636_01600, QA636_32635.

The pathway described above: Tryptophan metabolism - Bradyrhizobium brasilense CB627
KEGG pathway bbra00380
Class: Metabolism > Amino acid metabolism
